Exchange/demand reaction in Bacteroides oleiciplenus YIT 12058
Subsystem of AGORA2 Bacteroides oleiciplenus YIT 12058, a genome-scale metabolic model of Bacteroides oleiciplenus YIT 12058, version 2.01. It holds 478 reactions and 97 genes.

1. Demand for ATP, Cytosolic
   ATP + Water => ADP + proton + hydrogenphosphate  (cytosol)
   MetaNetX MNXR892

2. DNA replication
   => DNA replication  (cytosol)
   Genes: g.27474.CDS.855 and g.27474.CDS.1535 and g.27474.CDS.4363 and unknown gene and g.27474.CDS.5453 and g.27474.CDS.3948 and g.27474.CDS.2262 and g.27474.CDS.37 and g.27474.CDS.240 and unknown genes and g.27474.CDS.4990 and (g.27474.CDS.1789 or g.27474.CDS.5372 or g.27474.CDS.1641 or g.27474.CDS.3591) and unknown genes and g.27474.CDS.2282 and g.27474.CDS.3122 and g.27474.CDS.3392 and g.27474.CDS.538 and g.27474.CDS.2713 and (g.27474.CDS.719 or g.27474.CDS.881 or g.27474.CDS.4442)

3. Protein biosynthesis
   => Protein biosynthesis  (cytosol)
   Genes: g.27474.CDS.5408 and g.27474.CDS.3902 and unknown gene and g.27474.CDS.2638 and g.27474.CDS.900 and g.27474.CDS.4582 and unknown gene and g.27474.CDS.5358 and g.27474.CDS.5551 and g.27474.CDS.3439 and unknown gene and g.27474.CDS.2544 and g.27474.CDS.5544 and g.27474.CDS.4967 and unknown gene and g.27474.CDS.3286 and g.27474.CDS.5308 and g.27474.CDS.2892 and g.27474.CDS.5569 and unknown gene and g.27474.CDS.1817 and g.27474.CDS.5093 and g.27474.CDS.678 and g.27474.CDS.471 and g.27474.CDS.1039 and g.27474.CDS.5604 and g.27474.CDS.3441 and g.27474.CDS.1092 and g.27474.CDS.3659 and g.27474.CDS.4981 and unknown gene and g.27474.CDS.1622 and g.27474.CDS.5189 and g.27474.CDS.2269 and unknown gene and g.27474.CDS.5557 and g.27474.CDS.5163 and unknown gene and g.27474.CDS.2352 and g.27474.CDS.5403 and g.27474.CDS.88 and g.27474.CDS.1495 and g.27474.CDS.5112 and g.27474.CDS.5003 and g.27474.CDS.2847 and unknown gene and g.27474.CDS.757 and g.27474.CDS.5014 and g.27474.CDS.1808 and g.27474.CDS.4454 and g.27474.CDS.5128 and g.27474.CDS.5300 and g.27474.CDS.3278 and g.27474.CDS.5077 and unknown gene and g.27474.CDS.5518 and g.27474.CDS.5534 and g.27474.CDS.5512 and g.27474.CDS.5105 and g.27474.CDS.2111 and g.27474.CDS.2488 and g.27474.CDS.485 and g.27474.CDS.2576 and g.27474.CDS.2227 and g.27474.CDS.5412 and g.27474.CDS.5451 and g.27474.CDS.3345 and g.27474.CDS.5095 and g.27474.CDS.5127 and g.27474.CDS.5597 and g.27474.CDS.5199 and g.27474.CDS.5243 and g.27474.CDS.4975 and g.27474.CDS.2770 and g.27474.CDS.3275 and g.27474.CDS.5271 and g.27474.CDS.5479

4. RNA transcription
   => RNA transcription  (cytosol)
   Genes: g.27474.CDS.3372 and g.27474.CDS.2518 and unknown genes and g.27474.CDS.5240 and unknown gene and g.27474.CDS.4229 and g.27474.CDS.5448 and g.27474.CDS.5555 and unknown gene and g.27474.CDS.6 and g.27474.CDS.2099 and g.27474.CDS.2728

Boundary reactions, cytosol, leaves the system: 2-(Hydroxymethyl)phenol; 5-Methylthio-D-ribose; S-Adenosyl-4-methylthio-2-oxobutanoate; Biotin; 5-Deoxyadenosine; L-homocysteine; KDO(2)-lipid IV(A) with laurate; teichuronic acid (GlcA + GalNac, 45 repeating unit).

Boundary reactions, cytosol, both ways: 4,5-dihydroxy-2,3-pentanedione; Produced biomass; Sulfur.

Boundary reactions, extracellular space, both ways: (S)-propane-1,2-diol; 1-hydroxy S-ibuprofen; 1-hydroxy S-ibuprofen-glucuronide; 1-OH-midazolam-glucuronide; 1-OH-midazolam; meso-2,6-Diaminoheptanedioate; 2-hydroxy-atorvastatin-acid / ortho-hydroxy-atorvastatin acid; 2-hydroxy-atorvastatin-acyl-glucuronide; 2-hydroxy-atorvastatin-lactone / ortho-hydroxy-atorvastatin lactone; 2-hydroxy-atorvastatin-lactone-glucuronide; 2-hydroxy-S-ibuprofen; 2-hydroxy S-ibuprofen-glucuronide; 2-Oxobutanoate; 2-Hydroxycarbamazepine; 2-Hydroxy Carbamazepine Glucuronide; 2-Hydroxymetronidazole; 2-Hydroxymetronidazole Glucuronide; 3-hydroxy S-ibuprofen; 3-hydroxy S-ibuprofen-glucuronide; 3-methoxy-acetaminophen; 3-Hydroxycarbamazepine; 3-Hydroxy Carbamazepine Glucuronide; 3-Hydroxydesloratadine; 3-Hydroxydesloratadine Glucuronide; 3-Hydroxy N-Desethylamiodarone (3-Hydroxy_MDEA) (M8); 3-Hydroxy N-Desethylamiodarone Glucuronide (3-Hydroxy_MDEA_Glc) (M15); 3-Hydroxymorphinan; 3-Hydroxymorphinan O-Glucuronide; 4-Aminobutanoate; 4-Aminobenzoate; 4-Dehydroxytempol; 4-Dehydroxytempol 1-O-Glucuronide; 4-OH-midazolam-glucuronide; 4-Hydroxydiclofenac; 4-Hydroxydiclofenac Glucuronide; 4-Hydroxybenzyl Ketoprofen; 4-Hydroxybenzyl Ketoprofen Glucuronide; 4-Hydroxy Levamisole (M1); 4-Hydroxy Levamisole Glucuronide; 4-Hydroxymethamphetamine; 4-Hydroxymethamphetamine Glucuronide; 4-Hydroxypropanolol; 4-Hydroxypropranolol Glucuronide; 4-Hydroxytriazolam; 4-Hydroxy Triazolam Glucuronide; 4-Hydroxyvoriconazole; 4-Hydroxyvoriconazole Glucuronide; 4-OH-midazolam; 5-Hydroxy-Sulfapyridine; 5-Hydroxy-Sulfapyridine-O-Glucuronide; 5-hydroxy-fluvastatin; 5-hydroxy-fluvastatin-glucuronide; 6-beta-OH-gliclazide; 6-beta-OH-gliclazide-glucuronide; 6-hydroxy-fluvastatin; 6-hydroxy-fluvastatin-glucuronide; 7-beta-OH-gliclazide; 7-beta-OH-gliclazide-glucuronide; 7-hydroxy-Efavirenz; 7-hydroxy-Efavirenz Glucuronide; 8,14-Dihydroxyefavirenz; 8,14-Dihydroxyefavirenz Glucuronide; 8-hydroxy-Efavirenz; 8-hydroxy-Efavirenz Glucuronide; N-Hydroxylated Phenacetin; N-Hydroxylated Phenacetin Glucuronide; R-6-Hydroxywarfarin; R-6-Hydroxywarfarin Glucuronate; R-7-Hydroxywarfarin; R-7-Hydroxy Warfarin Glucuronate; R-8-Hydroxywarfarin; R-8-Hydroxywarfarin Glucuronate; S-4-Hydroxywarfarin; S-4-Hydroxywarfarin Glucuronate; S-6-Hydroxywarfarin; S-6-Hydroxywarfarin Glucuronate; Acetate; Acetyl 4-Aminobenzoylglycine; Acetyl 4-Aminobenzoylglycine Glucuronide; acetaminophen/ paracetamol; Acetaminophen Glucuronide; Acetaminophen glucuronide; Adenine; Adenosine; Adenosylcobalamin; L-alanine; 4-Hydroxyalprazolam; 4-Hydroxyalprazolam Glucuronide; Alpha-Hydroxyalprazolam; Alpha-Hydroxyalprazolam Glucuronide; Desmethylalfentanil (AM14); Desmethylalfentanil Glucuronide (AM14 Glucuronide); AM1c (cyclosporine); AM1c-glucuronide (cyclosporine); N-(4-Hydroxyphenyl)Propanamide (AM5); N-(4-Hydroxyphenyl)Propanamide Glucuronide (AM5 Glucuronide); Desmethylnoralfentanil (AM6); Desmethylnoralfentanil Glucuronide (AM6 Glucuronide); Amiodarone; Carboxylamiodarone (M12); Carboxylamiodarone Glucuronide (M19); Amiodarone Glucuronide (M16); 4-Aminobenzoylglycine; 4-Aminobenzoylglycine Glucuronide; Oxidation Product Of M3 M6; Amantadine M6 Glucuronide; L-arabinose; Arabinotriose; L-arginine; L-asparagine; L-aspartate; atorvastatin-acid; atorvastatin-acyl-glucuronide / G2; atorvastatin-ether-glucuronide -G1; atorvastatin-lactone; atorvastatin-lactone-ether-glucuronide / G3; (Bis-(P-Hydroxyphenyl)-Pyridyl-2-Methane; Bis-(P-Hydroxy-Phenyl)-Pyridyl-2-Methane Glucuronide; BILR 355; BILR M10; BILR M12; BILR M14; BILR M15; BILR M16; BILR M7; Brivudine; Bosentan; Bosentan Glucuronide; Biotin; (E)-5-(2-Bromovinyl)Uracil; benzoate; Benzoic Acid Glucuronide; calcium(2+); S-carboxy ibuprofen; S-carboxy ibuprofen glucuronide; Cob(I)alamin; Cob(II)alamin; Carbamazepine; Carbamazepine Glucuronide; Cadmium; CD6168; CD6168 Glucuronide; cellobiose; Chloramphenicol; Chloramphenicol 3-Glucuronide; cholesterol; Citrate; Chloride; Celecoxib; Carboxycelecoxib.

Boundary reactions, extracellular space, both ways: Carboxycelecoxib Glucuronide; Celecoxib Glucuronide; Clopidogrel Carboxylic Acid; Clopidogrel Acyl-Beta-D-Glucuronide; Carbon dioxide; Co2+; chromate; cerivastatin-M1; cerivastatin-M23; Cu2+; cerivastatin-M1-glucuronide; cerivastatin-M23-glucuronide; L-cysteine; Cytidine; Deaminated Amiodarone (M5); Deaminated Amiodarone Glucuronide (M14); 2-deoxyadenosine; Diclofenac; Diclofenac Acyl Glucuronide; Deoxycytidine; Di-N-Desethylamiodarone (DDEA); Di-N-Desethylamiodarone Glucuronide Conjugate (DDEA_Glc); Desmethylastemizole; Desmethylastemozole Glucuronide; Gemcitabine; 2,2-Difluorodeoxyuridine; Deoxyguanosine; 1,4-Dihydroxy-2-naphthoate; Digoxin; Digoxin 16-Glucuronide; Deoxyinosine; Deleobuvir; Deleobuvir Glucuronide; 5-O-Desmethyl Donepezil; 6-O-Desmethyldonepezil; Donepezil Metabolite M11; Donepezil Metabolite M12; Donepezil Metabolite M13; Donepezil Metabolite M14; Donepezil Metabolite M9; Etravarine Dihydroxylated (M4, M5, M6); Etravarine Dihydroxylated Glucuronide; Dihydroxyvoriconazole; Dihydroxyvoriconazole Glucuronide; Deoxyuridine; Dextrorphan; Dextrorphan O-Glucuronide; Efavirenz; Efavirenz Glucuronide; Eltrombopag; Eltrombopag Glucuronide (M2); Eltrombopag M3 (Glucuronide Conjugate); Eltrombopag M4 (Glucuronide Conjugate); Estradiol c; 17beta-estradiol 3-glucosiduronic acid; Estriol c; 16-Glucuronide-estriol; Estrone cytosol; estrone 3-glucosiduronic acid; Ezetimibe; Ezetimibe Glucuronide; Fe2+; Fe3+; Folate; Formate; D-Fructose; Fumarate; fluvastatin; fluvstatin-glucuronide; des-isopropyl-dihydro-fluvastatin-tetranor; des-isopropyl-dihydro-fluvastatin-tetranor-glucuronide; D-Galactose; D-Galacturonate; glucuronide-conjugate of 3-methoxy-acetaminophen; D-glucose; D-glucuronate; L-glutamine; Galantamine; Galantamine Glucuronide; L-glutamate; Glycine; Glycerol; Gemfibrozil; Gemfibrozil 1-O-Beta-Glucuronide; Gemfibrozil M1 (4-Ring Hydroxylated Metabolite); Gemfibrozil M2 (Benzyl Alcohol Metabolite); Gemfibrozil M3 (Benzoic Acid Metabolite); M3 Glucuronide; M2 Glucuronide; M1 Glucuronide; Guanosine; glucuronide-thiomethyl-acetaminophen conjugate; Reduced glutathione; Guanine; proton; Hydrogen; Water; Hydrogen sulfide; Hg2+; L-histidine; Hesperetin; Hesperetin 3,7-Diglucuronide; Hesperetin 3-O-Glucuronide (Aglycone Of Hesperidin); Hesperetin 3-O-Sulfate; Hesperetin 3-O-Glucuronide 7-Sulfate; Hesperetin 7-O-Glucuronide (Aglycone Of Hesperidin); Hesperetin 7-O-Sulfate; Hesperetin 7-O-Glucuronide 3-Sulfate; Hypoxanthine; ibuprofen-S; ibuprofen acyl glucuronide; L-isoleucine; Indomethacin; Indomethacin Glucuronide; Indole; Inosine; Indinavir; Indanyl Glucuronide M1; Isobutyrate, 2-Methylpropanoate; Isocaproate; Isosorbide 5-Mononitrate; Isosorbide 5-Mononitrate 2-Beta-D-Glucuronide; Isovalerate, 3-Methylbutanoate; potassium; Ketoprofen (2-(3-Benzoylphenyl)Propionic Acid); Ketoprofen Glucuronide; D-lactate; L-lactate; Lactulose; Lactose; L-leucine; Losartan-E3174/ losartan-M6; Losartan; Losartan-N1-glucuronide; Losartan-M4 (glucuronide derivative); Losartan-N2-glucuronide / Losartan-M7; L-lysine; Maltose; D-Mannose; mannotriose (beta-1,4); Midazolam; Midazolam Glucuronide; Midazolam-Glucuronide; methanol; L-methionine; magnesium; Misonidazole; Misonidazole Glucuronide; Mn2+; D-Mannitol.

Boundary reactions, extracellular space, both ways: Menaquinone 8; Morphine; Morphine 3-Glucuronide; Morphine 6-Glucuronide; Metronidazole; Metronidazole Beta-D-Glucuronide; Sodium; Nicotinate; Nicotinamide; Ammonium; Nitrite; Nitrate; Nisoldipine (M5); Nisoldipine (M5) Glucuronide; Norverapamil; Norverapamil Glucuronide; O2; octadecanoate (n-C18:0); O-Desmethylepigalantamine; O-Desmethylepigalantamine Glucuronide; O-Desmethylgalantamine; O-Desmethylgalantamine Glucuronide; Etravarine Monohydroxylated (M1, M2, M3); Etravarine Monohydroxylated Glucuronide (M7); P-Hydroxyphenobarbital; Phenobarbital O-Glucuronide; Ornithine; Orotate; Lead; p-Cresol; L-phenylalanine; Protoheme; p-hydroxyphenylpropionic acid; 3-(3-Hydroxyphenyl)Propionate Glucuronide; Phenacetin Glucuronide; hydrogenphosphate; Pimelate; (R)-Pantothenate; Propionate; Diphosphate; L-proline; Probenecid; Probenecid Acyl Beta-D-Glucuronide; Prontosil; Prontosil Glucuronide; Propranolol; Propranolol Glucuronide; Paroxetine Mi; Paroxetine Mii; Paroxetine Mii Glucuronide; Paroxetine Mi Glucuronide; Putrescine; pitavastatin; pitavastatin-glucuronide; pravastatin; pravastatin glucuronide; Pyridoxamine; Pyridoxal; Pyridoxal 5-phosphate; Pyridoxine; Pyruvate; R406; Lactam N-Glucuronide Of R406; R529; Glucuronide R529; R788 (Fostamatinib); Raffinose; Regorafenib; regorafenib-N-ß-glucuronide; Repaglinide; Repaglinide Acyl-Beta-D-Glucuronide; Riboflavin; L-Rhamnose; SKF 104557 (N-Despropyl Ropinirole); SKF 104557 Carbamyl Glucuronide; SKF 96990; SKF 96990 Glucuronide; Hydroxy Ropinirole; SKF 89124 Glucuronide; rosuvastatin; rosuvastatin-glucuronide; Salicin; Sb-611855 (Intermediate Of M3); Sb_Y (Intermediate Of M4); D-glucitol; SCH 488128; SCH 57871; SCH 57871 Glucuronide; L-serine; Nw 1689 (N-Dealkylated Safinamide); Nw 1689 Acyl Glucuronide; Sulfathiazole; Sulfathiazole Glucuronide; Siroheme; simvastatin-acyl-glucuronide; 2-Sulfamoylacetylphenol; 2-Sulfamoylacetylphenol Glucuronide; simvastatin dihydroxy acid form; SN-38; SN38 glucuronide; sulfate; Spermidine; Sulfinpyrazone; Sulfinpyrazone Glucuronide; Sulfinpyrazone Sulfone; Sulfinpyrazone Sulfone Glucuronide; Sorivudine; Sitagliptin; Sitagliptin M3 (Ether Glucuronide Conjugate Of A Hydroxylated Derivative); Sitagliptin M4 (N-Carbomyl Glucuronide Conjugate); Stachyose; Succinate; Sucrose; N-(2-Methyl-3-Chlorophenyl)-Anthranilic Acid; Troglitazone; Troglitazone Glucuronide; Thiamin; L-threonine; thiomethyl-sulphoxide-conjugate-acetaminophen; Thymidine; Tolfenamic Acid; Tolfenamic Acid 1A; Tolfenamic Acid 1B; Tolfenamic Acid 1X; Tolfenamic Acid 2; Tolfenamic Acid 2A; Tolfenamic Acid 3; Tolfenamic Acid 4; N-(2-Hydroxymethyl-3-Chlorophenyl)-Anthranilic Acid; N-(2-Hydroxymethyl-3-Chloro-4-Hydroxyphenyl)-Anthranilic Acid; N-(2-Formyl-3-Chlorophenyl) Anthranilic Acid; N-(2-Methyl-3- Chloro-4-Hydroxyphenyl)-Anthranilic Acid; Tolfenamic Acid M4A; N-(2-Methyl-3-Chloro-5-Hydroxyphenyl)-Anthranilic Acid; Tolfenamic Acid M5A; Tolfenamic Acid M5B; N-(2-Carboxy-3-Chlorophenyl)-Anthranilic Acid; N-(2-Methyl-3-Chloro-4-Metoxyphenyl)-Anthranilic Acid; Telmisartan; Telmisartan Glucuronide; thiomethyl-conjugate-acetaminophen; Tolcapone; Tolcapone N-Acetyl Amino Metabolite; Tolcapone N-Acetyl Amino Glucuronide; Tolcapone Amine Derivative; Tolcapone Amine Glucuronide; Tolcapone 3-Beta-D-Glucuronide; Tempol 1-O-Glucuronide And 4-O-Glucoside; Tempol 4-O-Glucoside; Tempol 4-O-Glucuronide.

Boundary reactions, extracellular space, both ways: Tempol Hydroxylamine; Trehalose; L-tryptophan; thiomethyl-sulphoxide-acetaminophen-glucuronide; thiosulfate(2-); tetradecanoate (n-C14:0); L-tyrosine; uracil; Uridine; L-valine; Xanthine; aldehydo-D-xylose; Zinc.

Genes: g.27474.CDS.855, g.27474.CDS.1535, g.27474.CDS.4363, g.27474.CDS.5453, g.27474.CDS.3948, g.27474.CDS.2262, g.27474.CDS.37, g.27474.CDS.240, g.27474.CDS.4990, g.27474.CDS.1789, g.27474.CDS.5372, g.27474.CDS.1641, g.27474.CDS.3591, g.27474.CDS.2282, g.27474.CDS.3122, g.27474.CDS.3392, g.27474.CDS.538, g.27474.CDS.2713, g.27474.CDS.719, g.27474.CDS.881, g.27474.CDS.4442, g.27474.CDS.5408, g.27474.CDS.3902, g.27474.CDS.2638, g.27474.CDS.900, g.27474.CDS.4582, g.27474.CDS.5358, g.27474.CDS.5551, g.27474.CDS.3439, g.27474.CDS.2544, g.27474.CDS.5544, g.27474.CDS.4967, g.27474.CDS.3286, g.27474.CDS.5308, g.27474.CDS.2892, g.27474.CDS.5569, g.27474.CDS.1817, g.27474.CDS.5093, g.27474.CDS.678, g.27474.CDS.471, g.27474.CDS.1039, g.27474.CDS.5604, g.27474.CDS.3441, g.27474.CDS.1092, g.27474.CDS.3659, g.27474.CDS.4981, g.27474.CDS.1622, g.27474.CDS.5189, g.27474.CDS.2269, g.27474.CDS.5557, g.27474.CDS.5163, g.27474.CDS.2352, g.27474.CDS.5403, g.27474.CDS.88, g.27474.CDS.1495, g.27474.CDS.5112, g.27474.CDS.5003, g.27474.CDS.2847, g.27474.CDS.757, g.27474.CDS.5014, g.27474.CDS.1808, g.27474.CDS.4454, g.27474.CDS.5128, g.27474.CDS.5300, g.27474.CDS.3278, g.27474.CDS.5077, g.27474.CDS.5518, g.27474.CDS.5534, g.27474.CDS.5512, g.27474.CDS.5105, g.27474.CDS.2111, g.27474.CDS.2488, g.27474.CDS.485, g.27474.CDS.2576, g.27474.CDS.2227, g.27474.CDS.5412, g.27474.CDS.5451, g.27474.CDS.3345, g.27474.CDS.5095, g.27474.CDS.5127, g.27474.CDS.5597, g.27474.CDS.5199, g.27474.CDS.5243, g.27474.CDS.4975, g.27474.CDS.2770, g.27474.CDS.3275, g.27474.CDS.5271, g.27474.CDS.5479, g.27474.CDS.3372, g.27474.CDS.2518, g.27474.CDS.5240, g.27474.CDS.4229, g.27474.CDS.5448, g.27474.CDS.5555, g.27474.CDS.6, g.27474.CDS.2099, g.27474.CDS.2728